Glycolysis in Solilutibacter tolerans

Class: Carbohydrate degradation. Proteins placed by automatic annotation (unreviewed entries).

Sub-pathway: D-glyceraldehyde 3-phosphate and glycerone phosphate from D-glucose
Step 2 of 4: glucose-6-phosphate isomerase (EC 5.3.1.9). Genes: pgi (SAMN05421546_1842, A0A1N6VQ18)
  alpha-D-glucose 6-phosphate = beta-D-fructose 6-phosphate [RHEA:11816]
Step 3 of 4: diphosphate--fructose-6-phosphate 1-phosphotransferase (EC 2.7.1.90). Genes: pfp (SAMN05421546_1683, A0A1N6UKC3)
  beta-D-fructose 6-phosphate + diphosphate = beta-D-fructose 1,6-bisphosphate + phosphate + H(+) [RHEA:13613]
Step 4 of 4: fructose-bisphosphate aldolase (EC 4.1.2.13). Genes: SAMN05421546_1606 (A0A1N6UAX7)
  beta-D-fructose 1,6-bisphosphate = D-glyceraldehyde 3-phosphate + dihydroxyacetone phosphate [RHEA:14729]

Sub-pathway: D-glyceraldehyde 3-phosphate from glycerone phosphate
Step 1 of 1: triose-phosphate isomerase (EC 5.3.1.1). Genes: tpiA (SAMN05421546_1881, A0A1N6VUA0)
  D-glyceraldehyde 3-phosphate = dihydroxyacetone phosphate [RHEA:18585]

Sub-pathway: pyruvate from D-glyceraldehyde 3-phosphate
Step 2 of 5: phosphoglycerate kinase (EC 2.7.2.3). Genes: pgk (SAMN05421546_1609, A0A1N6UBA7)
  (2R)-3-phosphoglycerate + ATP = (2R)-3-phospho-glyceroyl phosphate + ADP [RHEA:14801]
Step 3 of 5: phosphoglycerate mutase (2,3-diphosphoglycerate-dependent) (EC 5.4.2.11); phosphoglycerate mutase (2,3-diphosphoglycerate-independent) (EC 5.4.2.12). Genes: gpmI (SAMN05421546_0819, A0A1N6QVY4)
  (2R)-2-phosphoglycerate = (2R)-3-phosphoglycerate [RHEA:15901]
Step 4 of 5: phosphopyruvate hydratase (EC 4.2.1.11). Genes: eno (SAMN05421546_0560, A0A1N6PC57)
  (2R)-2-phosphoglycerate = phosphoenolpyruvate + H2O [RHEA:10164]
Step 5 of 5: pyruvate kinase (EC 2.7.1.40). Genes: SAMN05421546_1608 (A0A1N6UB57)
  pyruvate + ATP = phosphoenolpyruvate + ADP + H(+) [RHEA:18157]
